Nitrogen metabolism in Cephaloticoccus primus CAG34
Subsystem of EMBL GEMs Cephaloticoccus primus CAG34, a genome-scale metabolic model of Cephaloticoccus primus CAG34. It holds 5 reactions and 3 genes.
The model file names no subsystems; reactions are grouped by the subsystem or pathway that their identifiers have in BiGG, VMH, KEGG or MetaCyc, so a group may be only a fragment of its pathway.

1. Agmatine deaminase (AGMDA), EC 3.5.3.12
   Agmatine + H2O → H+ + Ammonium + N-Carbamoylputrescine  (cytosol)
   Genes: WP_082781037.1

2. N-carbamoylputrescine amidohydrolase (CBPAH)
   2 H+ + 2 H2O + N-Carbamoylputrescine → Bicarbonate + Ammonium + Putrescine  (cytosol)
   Genes: WP_068630985.1

3. GLYCL 2 (GLYCL_2), EC 2.1.2.10
   CO2 + 5,10-Methylenetetrahydrofolate + NADH + Ammonium → Glycine + NAD+ + 5,6,7,8-Tetrahydrofolate  (cytosol)
   Genes: WP_068631203.1

4. Nitrite Reductase (Ubiquinole-8, periplasm) (NTRIR3pp)
   3 Ubiquinol-8 [cytosol] + 2 H+ [periplasm] + Nitrite [periplasm] → 3 Ubiquinone-8 [cytosol] + 2 H2O [periplasm] + Ammonium [periplasm]

5. Nitrite Reductase (Menaquinole-8, periplasm) (NTRIR4pp)
   3 Menaquinol 8 [cytosol] + 2 H+ [periplasm] + Nitrite [periplasm] → 3 Menaquinone 8 [cytosol] + 2 H2O [periplasm] + Ammonium [periplasm]

Genes: WP_082781037.1, WP_068630985.1, WP_068631203.1